# Protein homeostasis > protein quality control > smallHsp holdase chaperone activities

Organism: Arabidopsis thaliana
Source: MapMan bin assignment (MapMan store resource 532)

Protein homeostasis > protein quality control > smallHsp holdase chaperone activities > class-C-I protein (6):
- AT1G07400 (HSP20-like chaperones superfamily protein)
- AT1G53540 (HSP20-like chaperones superfamily protein)
- AT1G59860 (HSP20-like chaperones superfamily protein)
- AT2G29500 (HSP20-like chaperones superfamily protein)
- HSP17.4 (heat shock protein 17.4)
- HSP18.2 (heat shock protein 18.2)

Protein homeostasis > protein quality control > smallHsp holdase chaperone activities > class-PX protein (1):
AT5G37670

Protein homeostasis > protein quality control > smallHsp holdase chaperone activities > class-P protein (1):
HSP21

Protein homeostasis > protein quality control > smallHsp holdase chaperone activities > class-ER protein (1):
ATHSP22.0

Protein homeostasis > protein quality control > smallHsp holdase chaperone activities > class-C-II protein (2):
HSP17.6A, HSP17.6II

Protein homeostasis > protein quality control > smallHsp holdase chaperone activities > class-C-III protein (1):
- AT1G54050 (HSP20-like chaperones superfamily protein)

Protein homeostasis > protein quality control > smallHsp holdase chaperone activities > class-C-IV protein (1):
- AT2G19310 (HSP20-like chaperones superfamily protein)

Protein homeostasis > protein quality control > smallHsp holdase chaperone activities > class-C-V protein (1):
AT4G21870

Protein homeostasis > protein quality control > smallHsp holdase chaperone activities > class-C-VI protein (1):
AT5G54660

Protein homeostasis > protein quality control > smallHsp holdase chaperone activities > class-C-VII protein (1):
AT5G47600

Protein homeostasis > protein quality control > smallHsp holdase chaperone activities > class-M-I protein (2):
AT5G51440, HSP23.6-MITO

Protein homeostasis > protein quality control > smallHsp holdase chaperone activities > class-M-II protein (1):
AT1G52560

Identifier: 19.1.8
Parent bin: Protein homeostasis > protein quality control
Child terms with annotated genes: Protein homeostasis > protein quality control > smallHsp holdase chaperone activities > class-C-I protein (6); Protein homeostasis > protein quality control > smallHsp holdase chaperone activities > class-PX protein (1); Protein homeostasis > protein quality control > smallHsp holdase chaperone activities > class-P protein (1); Protein homeostasis > protein quality control > smallHsp holdase chaperone activities > class-ER protein (1); Protein homeostasis > protein quality control > smallHsp holdase chaperone activities > class-C-II protein (2); Protein homeostasis > protein quality control > smallHsp holdase chaperone activities > class-C-III protein (1); Protein homeostasis > protein quality control > smallHsp holdase chaperone activities > class-C-IV protein (1); Protein homeostasis > protein quality control > smallHsp holdase chaperone activities > class-C-V protein (1); Protein homeostasis > protein quality control > smallHsp holdase chaperone activities > class-C-VI protein (1); Protein homeostasis > protein quality control > smallHsp holdase chaperone activities > class-C-VII protein (1); Protein homeostasis > protein quality control > smallHsp holdase chaperone activities > class-M-I protein (2); Protein homeostasis > protein quality control > smallHsp holdase chaperone activities > class-M-II protein (1)
